N(7)-methylguanine-tRNA biosynthesis in Macrococcus lamae

Class: tRNA modification. Proteins placed by automatic annotation (unreviewed entries).

Member: tRNA (guanine(46)-N(7))-methyltransferase (EC 2.1.1.33). Genes: trmB (ERX29_07985, A0A4R6BT45)
  guanosine(46) in tRNA + S-adenosyl-L-methionine = N(7)-methylguanosine(46) in tRNA + S-adenosyl-L-homocysteine [RHEA:42708]
